Chaetoceros_gracilis_photo (zimmermann-kogadeeva-group/Practical_Metabolic_modelling): Phenylalanine tyrosine and tryptophan biosynthesis
Organism: Chaetoceros neogracilis
17 reactions and 3 genes.
The model file names no subsystems; reactions are grouped by the subsystem or pathway that their identifiers have in BiGG, VMH, KEGG or MetaCyc, so a group may be only a fragment of its pathway.

- D-Erythrose 4-phosphate + H2O + Phosphoenolpyruvate => 2-Dehydro-3-deoxy-D-arabino-heptonate 7-phosphate + Phosphate in the cytosol. 3-deoxy-7-phosphoheptulonate synthase, no gene assigned.
- 2-Dehydro-3-deoxy-D-arabino-heptonate 7-phosphate => 3-Dehydroquinate + Phosphate in the cytosol. 3-dehydroquinate synthase (EC 4.2.3.4), encoded by g10952_t1 or g4064_t1.
- 3-Dehydroquinate <=> H2O + 3-Dehydroshikimate in the cytosol. 3-dehydroquinate dehydratase, no gene assigned.
- NADP+ + Shikimate <=> NADPH + H+ + 3-Dehydroshikimate in the cytosol. Shikimate 5_dehydrogenase I alpha, no gene assigned.
- ATP + Shikimate => ADP + Shikimate 5-phosphate + H+ in the cytosol. Shikimate kinase I (EC 2.7.1.71), no gene assigned.
- Shikimate 5-phosphate + Phosphoenolpyruvate <=> 5-O-(1-Carboxyvinyl)-3-phosphoshikimate + Phosphate in the cytosol. 3-phosphoshikimate 1-carboxyvinyltransferase, no gene assigned.
- 5-O-(1-Carboxyvinyl)-3-phosphoshikimate => Phosphate + Chorismate in the cytosol. Chorismate synthase (EC 4.2.3.5), encoded by g11337_t1.
- Chorismate <=> Prephenate in the cytosol. Chorismate mutase (EC 5.4.99.5), no gene assigned.
- H+ + Prephenate <=> Phenylpyruvate + H2O + CO2 in the cytosol. prephenate dehydratase, no gene assigned.
- L-Phenylalanine + 2-Oxoglutarate <=> L-Glutamate + Phenylpyruvate in the cytosol. L_Phenylalanine:2_oxoglutarate aminotransferase, no gene assigned.
- NH4+ + Chorismate => H2O + Pyruvate + H+ + Anthranilate in the cytosol. Anthranilate synthase, no gene assigned.
- Anthranilate + 5-Phospho-alpha-D-ribose 1-diphosphate => Diphosphate + N-(5-Phospho-D-ribosyl)anthranilate in the cytosol. Anthranilate phosphoribosyltransferase (EC 2.4.2.18), no gene assigned.
- N-(5-Phospho-D-ribosyl)anthranilate <=> 1-(2-Carboxyphenylamino)-1-deoxy-D-ribulose 5-phosphate in the cytosol. phosphoribosylanthranilate isomerase (EC 5.3.1.24), no gene assigned.
- 1-(2-Carboxyphenylamino)-1-deoxy-D-ribulose 5-phosphate + H+ <=> Indoleglycerol phosphate + CO2 + H2O in the cytosol. indole-3-glycerol-phosphate synthase (EC 4.1.1.48), no gene assigned.
- L-Tyrosine + ATP + tRNA(Tyr) => AMP + Diphosphate + L-Tyrosyl-tRNA(Tyr) in the cytosol. tyrosine tRNA ligase, no gene assigned.
- L-Tryptophan + ATP + tRNA(Trp) => AMP + Diphosphate + L-Tryptophanyl-tRNA(Trp) in the cytosol. tryptophan tRNA ligase, no gene assigned.
- L-Phenylalanine + ATP + tRNA(Phe) => AMP + Diphosphate + L-Phenylalanyl-tRNA(Phe) in the cytosol. phenylalanine tRNA ligase, no gene assigned.